Organism: Malus domestica

Inferred computationally, by protein orthology, from the curated rice pathway; names of forms and residue numbers follow that pathway's proteins.

Steps (the source gives no order; links and order are inferred where one step's product is used by another):

Step 1. Localization of GRF4
LOC103428162 [cytosol] => LOC103428162 [nucleoplasm]
Leads to: step 2

Step 2. GRF4 and GIF1 (Transcription factor:coactivator) complex formation
LOC103428162 + Homologues of GIF1 => GRF4:GIF1
Compartment: nucleoplasm
Where:
  Homologues of GIF1 = any of LOC103423582, LOC103434190
  GRF4:GIF1 = complex of LOC103428162, Homologues of GIF1

Step 3. Localization of SPL13
Homologues of SPL13 [cytosol] => Homologues of SPL13 [nucleoplasm]
Where:
  Homologues of SPL13 = any of LOC103419028, LOC103446386, MD17G0201300, LOC103444443, MD05G0262900, SPL4

Step 4. Localization of SPL14
Homologues of IPA1 (SPL14) [cytosol] => Homologues of IPA1 (SPL14) [nucleoplasm]
Where:
  Homologues of IPA1 (SPL14) = any of LOC103454268, LOC114820117

Step 5. Localization of GRF6
Homologues of GRF6 [cytosol] => Homologues of GRF6 [nucleoplasm]
Where:
  Homologues of GRF6 = any of MD04G0176800, LOC103404909, LOC114821688, LOC103400120

Participating genes (sub-pathways included) (131): ARF3, ARF4, AUX/IAA7.1, IAA11, IAA24, IAA4, LOC103400120, LOC103401608, LOC103401869, LOC103401960, LOC103402598, LOC103402956, LOC103403116, LOC103403117, LOC103403380, LOC103403711, LOC103404145, LOC103404909, LOC103405139, LOC103405902, LOC103410084, LOC103410573, LOC103410939, LOC103411497, LOC103411653, LOC103411777, LOC103414783, LOC103415097, LOC103415254, LOC103419028, LOC103419284, LOC103420869, LOC103421031, LOC103422932, LOC103423582, LOC103425705, LOC103426468, LOC103428091, LOC103428162, LOC103431771, LOC103432099, LOC103432494, LOC103433022, LOC103433893, LOC103434190, LOC103434343, LOC103434344, LOC103434391, LOC103435388, LOC103435680, LOC103435725, LOC103435765, LOC103436065, LOC103437483, LOC103437777, LOC103440004, LOC103440203, LOC103440434, LOC103440513, LOC103442093, LOC103442169, LOC103443865, LOC103443962, LOC103444443, LOC103445255, LOC103446386, LOC103447007, LOC103448115, LOC103448461, LOC103448795, LOC103449113, LOC103449655, LOC103449803, LOC103449872, LOC103450052, LOC103450396, LOC103450883, LOC103451341, LOC103451436, LOC103451899, LOC103452092, LOC103452851, LOC103453547, LOC103454268, LOC103454892, LOC103455451, LOC103455629, LOC114819144, LOC114820117, LOC114820666, LOC114820749, LOC114821340, LOC114821688, LOC114822349, LOC114822542, LOC114826596, LOC114826978, LOC114827581, MD02G0047800, MD03G0099400, MD03G0224400, MD04G0000200, MD04G0176800, MD04G0193700, MD05G0260400, MD05G0262900, MD06G0015900, MD06G0023500, MD06G0054300, MD06G0170500, MD07G0077900, MD08G0128100, MD08G0206500, MD10G0111200, MD10G0153900, MD10G0177400, MD10G0265800, MD11G0242600, MD12G0093300, MD12G0202600, MD13G0097600, MD13G0179900, MD15G0112900, MD15G0167900, MD16G0196400, MD17G0091000, MD17G0114900, MD17G0201300, PIN10, PIN7, SPL4

Pathway: Regulation of seed size
Plant Reactome R-MDO-9035605

Parent pathway: Seed development
Contains the pathways:
- Brassinosteroid signaling
- Auxin signalling